Organism: Oropetium thomaeum
Source: MapMan bin assignment (PLAZA 5.0)

Genes assigned to this bin (1):
- Ot_Chr2_g05471

MapMan bin: RNA biosynthesis > RNA polymerase II-dependent transcription > transcription termination > helicase (SEN1)
Identifier: 15.3.6.1
Parent bin: RNA biosynthesis > RNA polymerase II-dependent transcription > transcription termination
